Malonyl-CoA biosynthesis in Pseudomonas moorei

Class: Lipid metabolism. Proteins placed by automatic annotation (unreviewed entries).

Sub-pathway: malonyl-CoA from acetyl-CoA
Step 1 of 1: biotin carboxylase (EC 6.3.4.14). Genes: SAMN04490195_6129 (A0A1H1JAG9)
  N(6)-biotinyl-L-lysyl-[protein] + hydrogencarbonate + ATP = N(6)-carboxybiotinyl-L-lysyl-[protein] + ADP + phosphate + H(+) [RHEA:13501]
Step 1 of 1: acetyl-CoA carboxytransferase (EC 2.1.3.15). Genes: accA (SAMN04490195_0572, A0A1H0YDR7), accD (SAMN04490195_1256, A0A1H1CLJ6)
  N(6)-carboxybiotinyl-L-lysyl-[protein] + acetyl-CoA = N(6)-biotinyl-L-lysyl-[protein] + malonyl-CoA [RHEA:54728]
